A KEGG organism pathway
Organism: Anaerostipes rhamnosivorans (Prokaryotes > Bacteria > Clostridia > Anaerostipes)
The steps and any description are KEGG's general ones. This genome's genes are matched to them by orthology.

## Reaction sequence 1
Step 1: Uracil <=> 5,6-Dihydrouracil. 5,6-Dihydrouracil + NAD+ <=> Uracil + NADH + H+ (R00977, EC 1.3.1.1). Catalysed by dihydropyrimidine dehydrogenase (NAD+) subunit PreT: AR1Y2_3414; dihydropyrimidine dehydrogenase (NAD+) subunit PreA: AR1Y2_3413.
Step 2: 5,6-Dihydrouracil <=> 3-Ureidopropionate. 5,6-Dihydrouracil + H2O <=> 3-Ureidopropionate (R02269, EC 3.5.2.2). Catalysed by dihydropyrimidinase: AR1Y2_3412, AR1Y2_2472.
Step 3: 3-Ureidopropionate <=> beta-Alanine. 3-Ureidopropionate + H2O <=> beta-Alanine + CO2 + Ammonia (R00905, EC 3.5.1.6). Catalysed by beta-ureidopropionase / N-carbamoyl-L-amino-acid hydrolase: AR1Y2_3409.
Step 4: New starting compound: Thymine => (R)-5,6-Dihydrothymine. (R)-5,6-Dihydrothymine + NAD+ <=> Thymine + NADH + H+ (R11026, EC 1.3.1.1). Catalysed by dihydropyrimidine dehydrogenase (NAD+) subunit PreT: AR1Y2_3414; dihydropyrimidine dehydrogenase (NAD+) subunit PreA: AR1Y2_3413.
Step 5: (R)-5,6-Dihydrothymine => (R)-3-Ureidoisobutyrate. (R)-5,6-Dihydrothymine + H2O <=> (R)-3-Ureidoisobutyrate (R03055, EC 3.5.2.2). Catalysed by dihydropyrimidinase: AR1Y2_3412, AR1Y2_2472.
Step 6: (R)-3-Ureidoisobutyrate => (R)-3-Amino-2-methylpropanoate. (R)-3-Ureidoisobutyrate + H2O <=> (R)-3-Amino-2-methylpropanoate + CO2 + Ammonia (R04666, EC 3.5.1.6). Catalysed by beta-ureidopropionase / N-carbamoyl-L-amino-acid hydrolase: AR1Y2_3409.

## Further reactions
- Propanoyl-CoA <=> Propenoyl-CoA. Electron-transferring flavoprotein + Propanoyl-CoA <=> Reduced electron-transferring flavoprotein + Propenoyl-CoA (R04432, EC 1.3.8.1). Catalysed by butyryl-CoA dehydrogenase: AR1Y2_2236, AR1Y2_3405, AR1Y2_1117.
- beta-Alanine => Pantothenate. ATP + (R)-Pantoate + beta-Alanine <=> AMP + Diphosphate + Pantothenate (R02473, EC 6.3.2.1). Catalysed by pantoate--beta-alanine ligase: AR1Y2_3289.
- L-Aspartate => beta-Alanine. L-Aspartate <=> beta-Alanine + CO2 (R00489, EC 4.1.1.11, 4.1.1.15). Catalysed by aspartate 1-decarboxylase: AR1Y2_3288; glutamate decarboxylase: AR1Y2_2938.
- 3-Aminopropanal => beta-Alanine. 3-Aminopropanal + NAD+ + H2O <=> beta-Alanine + NADH + H+ (R00904, EC 1.2.1.3). Catalysed by aldehyde dehydrogenase (NAD+): AR1Y2_1835.
- 4-Aminobutyraldehyde => 4-Aminobutanoate. 4-Aminobutyraldehyde + NAD+ + H2O <=> 4-Aminobutanoate + NADH + H+ (R02549, EC 1.2.1.3). Catalysed by aldehyde dehydrogenase (NAD+): AR1Y2_1835.

## Compounds on the reference map, across all species
Acetyl-CoA; L-Aspartate; Malonyl-CoA; beta-Alanine; Propanoyl-CoA; Uracil; L-Histidine; 3-Oxopropanoate; Spermidine; 4-Aminobutanoate; Malonate; Carnosine; 5,6-Dihydrouracil; 4-Aminobutyraldehyde; Spermine; Propynoate; Pantothenate; Propenoyl-CoA; 1,3-Diaminopropane; 3-Hydroxypropanoate; N-Acetyl-beta-alanine; beta-Alanyl-N(pi)-methyl-L-histidine; beta-Alanyl-CoA; 3-Ureidopropionate; D-4'-Phosphopantothenate; Quinolinate; beta-Alanyl-L-arginine; beta-Alanyl-L-lysine; 3-Aminopropanal; 3-Hydroxypropionyl-CoA; beta-Nitropropanoate; 3-Aminopropiononitrile

This pathway is beta-Alanine metabolism - Anaerostipes rhamnosivorans.
KEGG pathway arf00410
Class: Metabolism > Metabolism of other amino acids

## Modules complete in this genome
- Pyrimidine degradation, uracil => beta-alanine, thymine => 3-aminoisobutanoate (M00046)

## Related pathways
- Fatty acid biosynthesis; Pyrimidine metabolism; Alanine, aspartate and glutamate metabolism; Arginine and proline metabolism; Propanoate metabolism; Pantothenate and CoA biosynthesis
